Vitamin E biosynthesis

Organism: Olea europaea var. sylvestris
Source: Plant Reactome R-OES-1119287; GO: vitamin E biosynthetic process (GO:0010189)

Inferred computationally, by protein orthology, from the curated rice pathway; names of forms and residue numbers follow that pathway's proteins.

Part of: Cofactor biosyntheses

Steps, following the curated links (steps without a link are placed after those that make their inputs):

Step 1. Conversion of HPP to HGTA
Reaction: HPP + O2 -> CO2 + HGTA
Compartment: cytosol
Enzyme or catalyst: OE9A082373, 4-hydroxyphenylpyruvate dioxygenase activity (EC 1.13.11.27)
Where:
  HPP = 3-(4-hydroxyphenyl)pyruvate
  HGTA = homogentisate
Follows, from another pathway: Tyrosine aminotransferase (in tyrosine degradation I)
Leads to: step 2
Leads on, in another pathway, to: Homogentisate 1,2-dioxygenase (in tyrosine degradation I)

Step 2. Conversion of HGTA to MPBQ
Reaction: HGTA [chloroplast stroma] + phytyl-PP [chloroplast stroma] -> 2-methyl-6-phytyl-1,4-benzoquinone [chloroplast stroma] + CO2 [chloroplast] + PPi [chloroplast]
Enzyme or catalyst: OE9A042190 [chloroplast inner membrane], homogentisate phytyltransferase activity (EC 2.5.1.115)
Where:
  phytyl-PP = (E)-3,7,11,15-tetramethylhexadec-2-en-1-yl diphosphate
  2-methyl-6-phytyl-1,4-benzoquinone = (R,R)-2-methyl-6-phytylhydroquinone
Leads to: step 3

Step 3. Conversion of MPBQ to DMPBQ
Reaction: 2-methyl-6-phytyl-1,4-benzoquinone + AdoMet -> 2,3-dimethyl-6-phytyl-1,4-benzoquinone + AdoHcy
Compartment: chloroplast stroma
Enzyme or catalyst: OE9A047012 [chloroplast inner membrane], methyltransferase activity (EC 2.1.1)
Where:
  AdoMet = S-adenosyl-L-methionine zwitterion
  2,3-dimethyl-6-phytyl-1,4-benzoquinone = (R,R)-2,3-dimethyl-6-phytylhydroquinone
  AdoHcy = S-adenosyl-L-homocysteine zwitterion

Step 4. Conversion of gamma-tocopherol to alpha-tocopherol
Reaction: AdoMet + gamma-tocopherol -> AdoHcy + alpha-tocopherol
Compartment: chloroplast stroma
Where:
  alpha-tocopherol = (R,R,R)-alpha-tocopherol

Step 5. Conversion of delta-tocopherol to beta-tocopherol
Reaction: delta-tocopherol + AdoMet -> beta-tocopherol + AdoHcy
Compartment: chloroplast stroma
Enzyme or catalyst: Homologues of delta-tocopherol methyltransferase, tocopherol C-methyltransferase activity (EC 2.1.1.95)
Where:
  Homologues of delta-tocopherol methyltransferase = any of OE9A067079, OE9A049461, OE9A113560

Participating genes (6): OE9A042190, OE9A047012, OE9A049461, OE9A067079, OE9A082373, OE9A113560